Methane metabolism in unclassified Prevotella (metagenomic species pangenome msp_1350)
Subsystem of Gut microbiome atlas model msp_1350, a genome-scale metabolic model of unclassified Prevotella (metagenomic species pangenome msp_1350). It holds 4 reactions.
The model file names no subsystems; reactions are grouped by the subsystem or pathway that their identifiers have in BiGG, VMH, KEGG or MetaCyc, so a group may be only a fragment of its pathway.

1. Hydrogen:(acceptor) oxidoreductase (rxn06299), EC 1.12.98.1
   Coenzyme F420 + H2 → Reduced coenzyme F420  (cytosol)

2. ATP:D-fructose-6-phosphate 1-phosphotransferase (rxn00545), EC 2.7.1.11
   ATP + D-fructose-6-phosphate → ADP + D-fructose-1,6-bisphosphate  (cytosol)

3. D-Fructose-1,6-bisphosphate 1-phosphohydrolase (rxn00549), EC 3.1.3.11
   H2O + D-fructose-1,6-bisphosphate → Phosphate + H+ + D-fructose-6-phosphate  (cytosol)

4. D-Fructose-1,6-bisphosphate D-glyceraldehyde-3-phosphate-lyase (rxn00786), EC 4.1.2.13
   D-fructose-1,6-bisphosphate ⇌ Glycerone-phosphate + Glyceraldehyde3-phosphate  (cytosol)